# Amino sugar and nucleotide sugar metabolism - Fervidobacterium islandicum
KEGG pathway fia00520
Organism: Fervidobacterium islandicum (Prokaryotes > Bacteria > Thermotogota > Fervidobacterium)
Derived from the reference map by orthology, which does not show that the pathway is active here.
Class: Metabolism > Glycan biosynthesis and metabolism

## UDP-MurNAc biosynthesis, Fru-6P => UDP-MurNAc (module M00995, complete in this genome)
(1) D-Fructose 6-phosphate => D-Glucosamine 6-phosphate. L-Glutamine + D-Fructose 6-phosphate <=> L-Glutamate + D-Glucosamine 6-phosphate (R00768, EC 2.6.1.16). Catalysed by glutamine---fructose-6-phosphate transaminase (isomerizing): NA23_05165, glmS (NA23_05310).
(2) D-Glucosamine 6-phosphate <=> alpha-D-Glucosamine 1-phosphate. alpha-D-Glucosamine 1-phosphate <=> D-Glucosamine 6-phosphate (R02060, EC 5.4.2.10). Catalysed by phosphoglucosamine mutase: glmM (NA23_07235).
(3) alpha-D-Glucosamine 1-phosphate => N-Acetyl-alpha-D-glucosamine 1-phosphate. Acetyl-CoA + alpha-D-Glucosamine 1-phosphate <=> CoA + N-Acetyl-alpha-D-glucosamine 1-phosphate (R05332, EC 2.3.1.157). Catalysed by bifunctional UDP-N-acetylglucosamine pyrophosphorylase / glucosamine-1-phosphate N-acetyltransferase: glmU (NA23_04310).
(4) N-Acetyl-alpha-D-glucosamine 1-phosphate => UDP-N-acetyl-alpha-D-glucosamine. UTP + N-Acetyl-alpha-D-glucosamine 1-phosphate <=> Diphosphate + UDP-N-acetyl-alpha-D-glucosamine (R00416, EC 2.7.7.23). Catalysed by bifunctional UDP-N-acetylglucosamine pyrophosphorylase / glucosamine-1-phosphate N-acetyltransferase: glmU.
(5) UDP-N-acetyl-alpha-D-glucosamine => UDP-N-acetyl-3-(1-carboxyvinyl)-D-glucosamine. Phosphoenolpyruvate + UDP-N-acetyl-alpha-D-glucosamine <=> UDP-N-acetyl-3-(1-carboxyvinyl)-D-glucosamine + Orthophosphate (R00660, EC 2.5.1.7). Catalysed by UDP-N-acetylglucosamine 1-carboxyvinyltransferase: murA (NA23_00370).
(6) UDP-N-acetyl-3-(1-carboxyvinyl)-D-glucosamine => UDP-N-acetylmuramate. UDP-N-acetylmuramate + NAD+ <=> UDP-N-acetyl-3-(1-carboxyvinyl)-D-glucosamine + NADH + H+ (R03191, EC 1.3.1.98). Catalysed by UDP-N-acetylmuramate dehydrogenase: murB (NA23_03775). Alternatively: UDP-N-acetylmuramate + NADP+ <=> UDP-N-acetyl-3-(1-carboxyvinyl)-D-glucosamine + NADPH + H+ (R03192, EC 1.3.1.98). Catalysed by UDP-N-acetylmuramate dehydrogenase: murB.

## UDP-Gal biosynthesis, Gal => UDP-Gal (module M00554, complete in this genome)
(1) alpha-D-Galactose => alpha-D-Galactose 1-phosphate. ATP + alpha-D-Galactose <=> ADP + alpha-D-Galactose 1-phosphate (R01092, EC 2.7.1.6). Catalysed by galactokinase: NA23_04140.
(2) alpha-D-Galactose 1-phosphate <=> UDP-alpha-D-galactose. UDP-glucose + alpha-D-Galactose 1-phosphate <=> D-Glucose 1-phosphate + UDP-alpha-D-galactose (R00955, EC 2.7.7.12). Catalysed by UDPglucose--hexose-1-phosphate uridylyltransferase: galT (NA23_02605), galT (NA23_04145).

## UDP-Galf biosynthesis, UDP-Glc => UDP-Galf (module M01004, complete in this genome)
(1) UDP-glucose <=> UDP-alpha-D-galactose (R00291, EC 5.1.3.2). Catalysed by UDP-glucose 4-epimerase: NA23_02220, galE (NA23_07465).
(2) UDP-alpha-D-galactose <=> UDP-alpha-D-galactofuranose (R00505, EC 5.4.99.9). Catalysed by UDP-galactopyranose mutase: glf (NA23_09315).

## UDP-Glc biosynthesis, Glc => UDP-Glc (module M00549, partly present)
(1) alpha-D-Glucose => alpha-D-Glucose 6-phosphate. ATP + alpha-D-Glucose <=> ADP + alpha-D-Glucose 6-phosphate (R01786, EC 2.7.1.2). Catalysed by glucokinase: NA23_05065, NA23_01930.
(2) alpha-D-Glucose 6-phosphate <=> D-Glucose 1-phosphate. D-Glucose 1-phosphate <=> alpha-D-Glucose 6-phosphate (R00959, EC 5.4.2.2). Catalysed by phosphoglucomutase: NA23_06460.
(3) D-Glucose 1-phosphate <=> UDP-glucose. Reaction R00289. No gene is listed for this step.

## GDP-Man biosynthesis, Fru-6P => GDP-Man (module M01000, partly present)
(1) D-Fructose 6-phosphate <=> D-Mannose 6-phosphate. D-Mannose 6-phosphate <=> D-Fructose 6-phosphate (R00772, EC 5.3.1.8). Catalysed by mannose-6-phosphate isomerase: NA23_07640.
(2) D-Mannose 6-phosphate <=> D-Mannose 1-phosphate (R01818, EC 5.4.2.8). Catalysed by phosphomannomutase: NA23_01585.
(3) D-Mannose 1-phosphate <=> GDP-mannose. Reaction R00885. No gene is listed for this step.

## Further reactions
- 1,6-Anhydro-N-acetyl-beta-muramate => N-Acetylmuramic acid 6-phosphate. ATP + 1,6-Anhydro-N-acetyl-beta-muramate + H2O <=> ADP + N-Acetylmuramic acid 6-phosphate (R12755, EC 2.7.1.170). Catalysed by anhydro-N-acetylmuramic acid kinase: NA23_05160.
- UDP-N-acetyl-alpha-D-glucosamine <=> UDP-N-acetyl-D-mannosamine (R00420, EC 5.1.3.14). Catalysed by UDP-N-acetylglucosamine 2-epimerase (non-hydrolysing): wecB (NA23_00750).
- N-Acetyl-D-mannosamine 6-phosphate <=> N-Acetyl-D-glucosamine 6-phosphate. N-Acetyl-D-glucosamine 6-phosphate <=> N-Acetyl-D-mannosamine 6-phosphate (R02087, EC 5.1.3.9). Catalysed by N-acylglucosamine-6-phosphate 2-epimerase: NA23_05020.
- N-Acetyl-D-glucosamine 6-phosphate => D-Glucosamine 6-phosphate. N-Acetyl-D-glucosamine 6-phosphate + H2O <=> D-Glucosamine 6-phosphate + Acetate (R02059, EC 3.5.1.25). Catalysed by N-acetylglucosamine-6-phosphate deacetylase: nagA (NA23_05170).
- Chitobiose => N-Acetyl-D-glucosamine. Chitobiose + H2O <=> 2 N-Acetyl-D-glucosamine (R00022, EC 3.2.1.52). Catalysed by beta-N-acetylhexosaminidase: nagZ (NA23_05120); hexosaminidase: NA23_01575.
- N-Acetylmuramic acid 6-phosphate <=> N-Acetyl-D-glucosamine 6-phosphate. (R)-Lactate + N-Acetyl-D-glucosamine 6-phosphate <=> N-Acetylmuramic acid 6-phosphate + H2O (R08555, EC 4.2.1.126). Catalysed by N-acetylmuramic acid 6-phosphate etherase: murQ (NA23_05115).
- alpha-D-Glucose 6-phosphate <=> beta-D-Fructose 6-phosphate (R02740, EC 5.3.1.9). Catalysed by glucose-6-phosphate isomerase: NA23_07595.
- alpha-D-Glucose 6-phosphate <=> D-Fructose 6-phosphate (R13199, EC 5.3.1.9). Catalysed by glucose-6-phosphate isomerase: NA23_07595.
- D-Glucose 1-phosphate <=> ADP-glucose. ATP + D-Glucose 1-phosphate <=> Diphosphate + ADP-glucose (R00948, EC 2.7.7.27). Catalysed by glucose-1-phosphate adenylyltransferase: NA23_00315, glgD (NA23_00310).
- UDP-L-arabinose <=> UDP-L-arabinofuranose (R09009, EC 5.4.99.9). Catalysed by UDP-galactopyranose mutase: glf.

## Other genes on the map
- NA23_00445: nucleotide sugar dehydrogenase [K13015; EC 1.1.1.136]
- NA23_10385: Gfo/Idh/MocA family oxidoreductase [K13020; EC 1.1.1.335]
- wecB (NA23_00760): UDP-N-acetylglucosamine 2-epimerase (non-hydrolyzing) [K13019; EC 5.1.3.23]
- NA23_00515: polysaccharide biosynthesis protein [K15894; EC 4.2.1.115]
- NA23_01475: DegT/DnrJ/EryC1/StrS family aminotransferase [K13010; EC 2.6.1.102]

## Modules complete in this genome
- UDP-Gal biosynthesis, Gal => UDP-Gal (M00554)
- UDP-GlcNAc biosynthesis, prokaryotes, Fru-6P => UDP-GlcNAc (M00909)
- UDP-MurNAc biosynthesis, Fru-6P => UDP-MurNAc (M00995)
- UDP-Galf biosynthesis, UDP-Glc => UDP-Galf (M01004)
